Organism: Ricinus communis
Source: PlantRegMap
Method: promoter motif matches that lie in conserved elements or pass the FunTFBS conservation filter

Targets with a functional binding site (FunTFBS) (1):
29908.t000016

Targets with a motif in a conserved element (21):
27543.t000005, 27798.t000007, 29647.t000081, 29680.t000027, 29680.t000028, 29680.t000096, 29693.t000033, 29751.t000081, 29794.t000192, 29848.t000209, 29900.t000026, 30072.t000023, 30076.t000256, 30115.t000051, 30155.t000033, 30170.t000544, 30170.t000548, 30174.t000217, 30174.t000246, 30174.t000297, 30180.t000024

Regulon: 29686.t000037 targets
